One subsystem of AGORA2 Ochrobactrum intermedium LMG 3301, a genome-scale metabolic model of Ochrobactrum intermedium LMG 3301, version 2.01: 5 reactions and 5 genes.
Reactions are grouped by the subsystem they have in other AGORA2 strains.

reaction | equation | compartment | EC | gene rule | PMID
2-Dehydro-3-deoxy-L-arabinonate hydro-lyase | 2-Dehydro-3-deoxy-L-pentonate -> 2,5-Dioxopentanoate + H2O | cytoplasm | 4.2.1.43 | g.2725.peg.2934 | -
galactarate dehydratase | D-Galactarate -> 5-Dehydro-4-deoxy-D-glucarate + H2O | cytoplasm | 4.2.1.42 | g.2725.peg.4078 or g.2725.peg.4026 | -
5-Dehydro-4-deoxy-D-glucarate hydro-lyase (decarboxylating), irreversible | 5-Dehydro-4-deoxy-D-glucarate + H+ -> 2,5-Dioxopentanoate + CO2 + H2O | cytoplasm | - | g.2725.peg.3970 | -
5-dehydro-4-deoxyglucarate aldolase | 5-Dehydro-4-deoxy-D-glucarate -> 2-Hydroxy-3-oxopropanoate + Pyruvate | cytoplasm | 4.1.2.20 | g.2725.peg.4259 | -
2-dehydro-3-deoxyglucarate aldolase (EC 4.1.2.20) | 2-Hydroxy-3-oxopropanoate + Pyruvate <-> 2-Dehydro-3-deoxy-D-glucarate | cytoplasm | 4.1.2.20 | g.2725.peg.4259 | -

Genes: g.2725.peg.2934, g.2725.peg.4259, g.2725.peg.3970, g.2725.peg.4078, g.2725.peg.4026

Subsystem: Ascorbate and aldarate metabolism